Galactose metabolism in Xiphophorus couchianus

Class: Carbohydrate metabolism. Proteins placed by automatic annotation (unreviewed entries).

Member: aldose 1-epimerase (EC 5.1.3.3). Genes: ENSXCOG00000014145.1 (A0A3B5M3Q6)
  alpha-D-glucose = beta-D-glucose [RHEA:10264]
  alpha-D-galactose = beta-D-galactose [RHEA:28675]
Member: UDP-glucose--hexose-1-phosphate uridylyltransferase (EC 2.7.7.12). Genes: ENSXCOG00000005175.1 (A0A3B5L782)
  alpha-D-galactose 1-phosphate + UDP-alpha-D-glucose = alpha-D-glucose 1-phosphate + UDP-alpha-D-galactose [RHEA:13989]
Member: UDP-glucose 4-epimerase (EC 5.1.3.2); UDP-N-acetylglucosamine 4-epimerase (EC 5.1.3.7). Genes: ENSXCOG00000013207.1 (A0A3B5M2J5)
  UDP-alpha-D-glucose = UDP-alpha-D-galactose [RHEA:22168]
  UDP-N-acetyl-alpha-D-glucosamine = UDP-N-acetyl-alpha-D-galactosamine [RHEA:20517]
